Pathway: Cyanoamino acid metabolism - Pyrobaculum aerophilum
KEGG pathway pai00460
Organism: Pyrobaculum aerophilum (Prokaryotes > Archaea > Thermoproteota > Pyrobaculum)
The steps and any description are KEGG's general ones. This genome's genes are matched to them by orthology.
Class: Metabolism > Metabolism of other amino acids

## Reactions
- L-Asparagine => L-Aspartate. L-Asparagine + H2O <=> L-Aspartate + Ammonia (R00485, EC 3.5.1.1). Catalysed by L-asparaginase / beta-aspartyl-peptidase: PAE3083.
- 3-Cyano-L-alanine => gamma-Glutamyl-beta-cyanoalanine. 3-Cyano-L-alanine + L-Glutamate <=> gamma-Glutamyl-beta-cyanoalanine + H2O (R03970, EC 2.3.2.2). Catalysed by gamma-glutamyltranspeptidase / glutathione hydrolase: PAE3371.
- 3-Aminopropiononitrile => gamma-Glutamyl-beta-aminopropiononitrile. 3-Aminopropiononitrile + L-Glutamate <=> gamma-Glutamyl-beta-aminopropiononitrile + H2O (R03971, EC 2.3.2.2). Catalysed by gamma-glutamyltranspeptidase / glutathione hydrolase: PAE3371.
- Dhurrin => (S)-4-Hydroxymandelonitrile. Dhurrin + H2O <=> (S)-4-Hydroxymandelonitrile + beta-D-Glucose (R10035, EC 3.2.1.21). Catalysed by beta-glucosidase: PAE1736.
- Glycine <=> L-Serine. 5,10-Methylenetetrahydrofolate + Glycine + H2O <=> Tetrahydrofolate + L-Serine (R00945, EC 2.1.2.1). Catalysed by glycine hydroxymethyltransferase: PAE0798.
- Prunasin => Mandelonitrile. Prunasin + H2O <=> Mandelonitrile + D-Glucose (R02558, EC 3.2.1.21). Catalysed by beta-glucosidase: PAE1736.
- Amygdalin => Prunasin. Prunasin + D-Glucose <=> Amygdalin + H2O (R02985, EC 3.2.1.21). Catalysed by beta-glucosidase: PAE1736.
- Lotaustralin => (2R)-2-Hydroxy-2-methylbutanenitrile. Lotaustralin + H2O <=> (2R)-2-Hydroxy-2-methylbutanenitrile + beta-D-Glucose (R10039, EC 3.2.1.21). Catalysed by beta-glucosidase: PAE1736.
- Linamarin => Acetone cyanohydrin. Linamarin + H2O <=> Acetone cyanohydrin + beta-D-Glucose (R10040, EC 3.2.1.21). Catalysed by beta-glucosidase: PAE1736.
